Pathway: Teichoic acid biosynthesis - Salinimonas sediminis
KEGG pathway salm00552
Organism: Salinimonas sediminis (Prokaryotes > Bacteria > other Gammaproteobacteria > Salinimonas)
Projected from a reference pathway through KEGG orthologs, so not all of it need apply to this organism.
Class: Metabolism > Glycan biosynthesis and metabolism

## Reactions
- CDP-choline + (FucNAc4N)1 (GalNAc)2 (Glc)1 (Rib-ol)1 (P)1 (PP-Und)1 => (Cho)1 (FucNAc4N)1 (GalNAc)2 (Glc)1 (Rib-ol)1 (P)2 (PP-Und)1. CDP-choline + G13199 <=> CMP + G13200 (R12821, EC 2.7.8.-). Catalysed by lipopolysaccharide cholinephosphotransferase: D0Y50_04680.
- di-trans,poly-cis-Undecaprenyl diphosphate => di-trans,poly-cis-Undecaprenyl phosphate. di-trans,poly-cis-Undecaprenyl diphosphate + H2O <=> di-trans,poly-cis-Undecaprenyl phosphate + Orthophosphate (R05627, EC 3.6.1.27). Catalysed by undecaprenyl-diphosphatase: D0Y50_02890; undecaprenyl-diphosphatase: D0Y50_18390.
- UDP-N-acetyl-D-glucosamine + di-trans,poly-cis-Undecaprenyl phosphate => N-Acetyl-alpha-D-glucosaminyl-diphospho-ditrans,octacis-undecaprenol. UDP-N-acetyl-D-glucosamine + di-trans,poly-cis-Undecaprenyl phosphate <=> N-Acetyl-alpha-D-glucosaminyl-diphospho-ditrans,octacis-undecaprenol + UMP (R12859, EC 2.7.8.33). Catalysed by UDP-GlcNAc:undecaprenyl-phosphate/decaprenyl-phosphate GlcNAc-1-phosphate transferase: wecA (D0Y50_04230).
